EMBL GEMs Rhizobium rhizogenes NBRC 13257: Cell Envelope Biosynthesis
Organism: Rhizobium rhizogenes NBRC 13257
126 reactions and 56 genes.
The model file names no subsystems; reactions are grouped by the subsystem or pathway that their identifiers have in BiGG, VMH, KEGG or MetaCyc, so a group may be only a fragment of its pathway.

reaction | equation | compartment | EC | gene rule | PMID
3-oxoacyl-[acyl-carrier-protein] reductase (n-C4:0) | Acetoacetyl-ACP + H+ + Nicotinamide adenine dinucleotide phosphate - reduced <=> (3R)-3-Hydroxyacyl-[acyl-carrier protein] + Nicotinamide adenine dinucleotide phosphate | cytosol | 1.1.1.100 | WP_007692299.1 or WP_007702484.1 or WP_012649162.1 or WP_034522644.1 or WP_042476941.1 | -
3-hydroxyacyl-[acyl-carrier-protein] dehydratase (n-C4:0) | (3R)-3-Hydroxyacyl-[acyl-carrier protein] => But-2-enoyl-[acyl-carrier protein] + H2O | cytosol | 4.2.1.58 | WP_007690321.1 or WP_007693429.1 or WP_007696697.1 | -
Enoyl-[acyl-carrier-protein] reductase (NADH) (n-C4:0) | But-2-enoyl-[acyl-carrier protein] + H+ + Nicotinamide adenine dinucleotide - reduced => Butyryl-ACP (n-C4:0ACP) + Nicotinamide adenine dinucleotide | cytosol | 2.3.1.- | WP_007690318.1 | -
3-oxoacyl-[acyl-carrier-protein] synthase (n-C6:0) | Butyryl-ACP (n-C4:0ACP) + H+ + Malonyl-[acyl-carrier protein] => 3-Oxohexanoyl-[acyl-carrier protein] + Acyl carrier protein + CO2 | cytosol | 2.3.1.86 | WP_007690319.1 or WP_007692774.1 or WP_034518822.1 | -
3-oxoacyl-[acyl-carrier-protein] reductase (n-C6:0) | 3-Oxohexanoyl-[acyl-carrier protein] + H+ + Nicotinamide adenine dinucleotide phosphate - reduced <=> (R)-3-Hydroxyhexanoyl-[acyl-carrier protein] + Nicotinamide adenine dinucleotide phosphate | cytosol | 2.3.1.86 | WP_007692299.1 or WP_007702484.1 or WP_012649162.1 or WP_034522644.1 or WP_042476941.1 | -
3-hydroxyacyl-[acyl-carrier-protein] dehydratase (n-C6:0) | (R)-3-Hydroxyhexanoyl-[acyl-carrier protein] => H2O + Trans-Hex-2-enoyl-[acyl-carrier protein] | cytosol | 4.2.1.59 | WP_007690321.1 or WP_007693429.1 or WP_007696697.1 | -
Enoyl-[acyl-carrier-protein] reductase (NADH) (n-C6:0) | H+ + Nicotinamide adenine dinucleotide - reduced + Trans-Hex-2-enoyl-[acyl-carrier protein] => Hexanoyl-ACP (n-C6:0ACP) + Nicotinamide adenine dinucleotide | cytosol | 2.3.1.- | WP_007690318.1 | -
3-oxoacyl-[acyl-carrier-protein] synthase (n-C8:0) | H+ + Hexanoyl-ACP (n-C6:0ACP) + Malonyl-[acyl-carrier protein] => 3-Oxooctanoyl-[acyl-carrier protein] + Acyl carrier protein + CO2 | cytosol | 2.3.1.86 | WP_007690319.1 or WP_007692774.1 or WP_034518822.1 | -
3-oxoacyl-[acyl-carrier-protein] reductase (n-C8:0) | 3-Oxooctanoyl-[acyl-carrier protein] + H+ + Nicotinamide adenine dinucleotide phosphate - reduced <=> (R)-3-Hydroxyoctanoyl-[acyl-carrier protein] + Nicotinamide adenine dinucleotide phosphate | cytosol | 2.3.1.86 | WP_007692299.1 or WP_007702484.1 or WP_012649162.1 or WP_034522644.1 or WP_042476941.1 | -
3-hydroxyacyl-[acyl-carrier-protein] dehydratase (n-C8:0) | (R)-3-Hydroxyoctanoyl-[acyl-carrier protein] => H2O + Trans-Oct-2-enoyl-[acyl-carrier protein] | cytosol | 4.2.1.59 | WP_007690321.1 or WP_007693429.1 or WP_007696697.1 | -
Enoyl-[acyl-carrier-protein] reductase (NADH) (n-C8:0) | H+ + Nicotinamide adenine dinucleotide - reduced + Trans-Oct-2-enoyl-[acyl-carrier protein] => Nicotinamide adenine dinucleotide + Octanoyl-ACP (n-C8:0ACP) | cytosol | 2.3.1.- | WP_007690318.1 | -
3-oxoacyl-[acyl-carrier-protein] synthase (n-C10:0) | H+ + Malonyl-[acyl-carrier protein] + Octanoyl-ACP (n-C8:0ACP) => 3-Oxodecanoyl-[acyl-carrier protein] + Acyl carrier protein + CO2 | cytosol | 2.3.1.86 | WP_007690319.1 or WP_007692774.1 or WP_034518822.1 | -
3-oxoacyl-[acyl-carrier-protein] reductase (n-C10:0) | 3-Oxodecanoyl-[acyl-carrier protein] + H+ + Nicotinamide adenine dinucleotide phosphate - reduced <=> (R)-3-Hydroxydecanoyl-[acyl-carrier protein] + Nicotinamide adenine dinucleotide phosphate | cytosol | 2.3.1.86 | WP_007692299.1 or WP_007702484.1 or WP_012649162.1 or WP_034522644.1 or WP_042476941.1 | -
3-hydroxyacyl-[acyl-carrier-protein] dehydratase (n-C10:0) | (R)-3-Hydroxydecanoyl-[acyl-carrier protein] => H2O + Trans-Dec-2-enoyl-[acyl-carrier protein] | cytosol | 4.2.1.59 | WP_007690321.1 or WP_007693429.1 or WP_007696697.1 | -
Enoyl-[acyl-carrier-protein] reductase (NADH) (n-C10:0) | H+ + Nicotinamide adenine dinucleotide - reduced + Trans-Dec-2-enoyl-[acyl-carrier protein] => Decanoyl-ACP (n-C10:0ACP) + Nicotinamide adenine dinucleotide | cytosol | 2.3.1.- | WP_007690318.1 | -
3-oxoacyl-[acyl-carrier-protein] synthase (n-C12:0) | Decanoyl-ACP (n-C10:0ACP) + H+ + Malonyl-[acyl-carrier protein] => 3-Oxododecanoyl-[acyl-carrier protein] + Acyl carrier protein + CO2 | cytosol | 2.3.1.86 | WP_007690319.1 or WP_007692774.1 or WP_034518822.1 | -
3-oxoacyl-[acyl-carrier-protein] reductase (n-C12:0) | 3-Oxododecanoyl-[acyl-carrier protein] + H+ + Nicotinamide adenine dinucleotide phosphate - reduced <=> (R)-3-Hydroxydodecanoyl-[acyl-carrier protein] + Nicotinamide adenine dinucleotide phosphate | cytosol | 2.3.1.86 | WP_007692299.1 or WP_007702484.1 or WP_012649162.1 or WP_034522644.1 or WP_042476941.1 | -
3-hydroxyacyl-[acyl-carrier-protein] dehydratase (n-C12:0) | (R)-3-Hydroxydodecanoyl-[acyl-carrier protein] => H2O + Trans-Dodec-2-enoyl-[acyl-carrier protein] | cytosol | 4.2.1.59 | WP_007690321.1 or WP_007693429.1 or WP_007696697.1 | -
Enoyl-[acyl-carrier-protein] reductase (NADH) (n-C12:0) | H+ + Nicotinamide adenine dinucleotide - reduced + Trans-Dodec-2-enoyl-[acyl-carrier protein] => Dodecanoyl-ACP (n-C12:0ACP) + Nicotinamide adenine dinucleotide | cytosol | 2.3.1.- | WP_007690318.1 | -
3-oxoacyl-[acyl-carrier-protein] synthase (n-C14:0) | Dodecanoyl-ACP (n-C12:0ACP) + H+ + Malonyl-[acyl-carrier protein] => 3-Oxotetradecanoyl-[acyl-carrier protein] + Acyl carrier protein + CO2 | cytosol | 2.3.1.86 | WP_007690319.1 or WP_007692774.1 or WP_034518822.1 | -
3-oxoacyl-[acyl-carrier-protein] reductase (n-C14:0) | 3-Oxotetradecanoyl-[acyl-carrier protein] + H+ + Nicotinamide adenine dinucleotide phosphate - reduced <=> (R)-3-Hydroxytetradecanoyl-[acyl-carrier protein] + Nicotinamide adenine dinucleotide phosphate | cytosol | 2.3.1.86 | WP_007692299.1 or WP_007702484.1 or WP_012649162.1 or WP_034522644.1 or WP_042476941.1 | -
3-hydroxyacyl-[acyl-carrier-protein] dehydratase (n-C14:0) | (R)-3-Hydroxytetradecanoyl-[acyl-carrier protein] => H2O + Trans-Tetradec-2-enoyl-[acyl-carrier protein] | cytosol | 4.2.1.59 | WP_007690321.1 or WP_007693429.1 or WP_007696697.1 | -
Enoyl-[acyl-carrier-protein] reductase (NADH) (n-C14:0) | H+ + Nicotinamide adenine dinucleotide - reduced + Trans-Tetradec-2-enoyl-[acyl-carrier protein] => Myristoyl-ACP (n-C14:0ACP) + Nicotinamide adenine dinucleotide | cytosol | 2.3.1.- | WP_007690318.1 | -
3-oxoacyl-[acyl-carrier-protein] synthase (n-C16:0) | H+ + Malonyl-[acyl-carrier protein] + Myristoyl-ACP (n-C14:0ACP) => 3-Oxohexadecanoyl-[acyl-carrier protein] + Acyl carrier protein + CO2 | cytosol | 2.3.1.86 | WP_007690319.1 or WP_007692774.1 or WP_034518822.1 | -
3-oxoacyl-[acyl-carrier-protein] reductase (n-C16:0) | 3-Oxohexadecanoyl-[acyl-carrier protein] + H+ + Nicotinamide adenine dinucleotide phosphate - reduced <=> R-3-hydroxypalmitoyl-[acyl-carrier protein] + Nicotinamide adenine dinucleotide phosphate | cytosol | 2.3.1.86 | WP_007692299.1 or WP_007702484.1 or WP_012649162.1 or WP_034522644.1 or WP_042476941.1 | -
3-hydroxyacyl-[acyl-carrier-protein] dehydratase (n-C16:0) | R-3-hydroxypalmitoyl-[acyl-carrier protein] => H2O + Trans-Hexadec-2-enoyl-[acyl-carrier protein] | cytosol | 4.2.1.59 | WP_007690321.1 or WP_007693429.1 or WP_007696697.1 | -
Enoyl-[acyl-carrier-protein] reductase (NADH) (n-C16:0) | H+ + Nicotinamide adenine dinucleotide - reduced + Trans-Hexadec-2-enoyl-[acyl-carrier protein] => Nicotinamide adenine dinucleotide + Palmitoyl-ACP (n-C16:0ACP) | cytosol | 1.3.1.9 | WP_007690318.1 | -
3-oxoacyl-[acyl-carrier-protein] synthase (n-C18:0) | H+ + Malonyl-[acyl-carrier protein] + Palmitoyl-ACP (n-C16:0ACP) => 3-Oxooctadecanoyl-[acyl-carrier protein] + Acyl carrier protein + CO2 | cytosol | 2.3.1.41 | WP_007690319.1 or WP_007692774.1 or WP_034518822.1 | -
3-oxoacyl-[acyl-carrier-protein] reductase (n-C18:0) | 3-Oxooctadecanoyl-[acyl-carrier protein] + H+ + Nicotinamide adenine dinucleotide phosphate - reduced <=> (R)-3-Hydroxyoctadecanoyl-[acyl-carrier protein] + Nicotinamide adenine dinucleotide phosphate | cytosol | 1.1.1.100 | WP_007692299.1 or WP_007702484.1 or WP_012649162.1 or WP_034522644.1 or WP_042476941.1 | -
3-hydroxyacyl-[acyl-carrier-protein] dehydratase (n-C18:0) | (R)-3-Hydroxyoctadecanoyl-[acyl-carrier protein] => H2O + Trans-octadec-2-enoyl-[acyl-carrier protein] | cytosol | 4.2.1.61 | WP_007690321.1 or WP_007693429.1 or WP_007696697.1 | -
Enoyl-[acyl-carrier-protein] reductase (NADH) (n-C18:0) | H+ + Nicotinamide adenine dinucleotide - reduced + Trans-octadec-2-enoyl-[acyl-carrier protein] => Nicotinamide adenine dinucleotide + Octadecanoyl-ACP (n-C18:0ACP) | cytosol | 1.3.1.9 | WP_007690318.1 | -
Enoyl-[acyl-carrier-protein] reductase (NADPH) (n-C18:0) | H+ + Nicotinamide adenine dinucleotide phosphate - reduced + Trans-octadec-2-enoyl-[acyl-carrier protein] => Nicotinamide adenine dinucleotide phosphate + Octadecanoyl-ACP (n-C18:0ACP) | cytosol | 1.3.1.10 | WP_007690318.1 | -
Acyl-[acyl-carrier-protein] synthetase (n-C14:0) | Acyl carrier protein + ATP + Tetradecanoate (n-C14:0) => AMP + Myristoyl-ACP (n-C14:0ACP) + Diphosphate | cytosol | 6.2.1.20 | WP_042473289.1 | -
Acyl-[acyl-carrier-protein] synthetase  (n-C14:1) | Acyl carrier protein + ATP + Tetradecenoate (n-C14:1) => AMP + Diphosphate + Cis-tetradec-7-enoyl-[acyl-carrier protein] (n-C14:1) | cytosol | 6.2.1.20 | WP_042473289.1 | -
3-oxoacyl-[acyl-carrier-protein] synthase (n-C16:1) | H+ + Malonyl-[acyl-carrier protein] + Cis-tetradec-7-enoyl-[acyl-carrier protein] (n-C14:1) => 3-oxo-cis-palm-9-eoyl-[acyl-carrier protein] + Acyl carrier protein + CO2 | cytosol | 2.3.1.41 | WP_007690319.1 or WP_007692774.1 or WP_034518822.1 | -
3-oxoacyl-[acyl-carrier-protein] reductase (n-C16:1) | 3-oxo-cis-palm-9-eoyl-[acyl-carrier protein] + H+ + Nicotinamide adenine dinucleotide phosphate - reduced => (R)-3-hydroxy-cis-palm-9-eoyl-[acyl-carrier protein] + Nicotinamide adenine dinucleotide phosphate | cytosol | 1.1.1.100 | WP_007692299.1 or WP_007702484.1 or WP_012649162.1 or WP_034522644.1 or WP_042476941.1 | -
3-hydroxyacyl-[acyl-carrier-protein] dehydratase (n-C16:1) | (R)-3-hydroxy-cis-palm-9-eoyl-[acyl-carrier protein] => H2O + Trans-3-cis-9-palmitoleoyl-[acyl-carrier protein] | cytosol | 4.2.1.61 | WP_007690321.1 or WP_007693429.1 or WP_007696697.1 | -
Enoyl-[acyl-carrier-protein] reductase (NADH) (n-C16:1) | H+ + Nicotinamide adenine dinucleotide - reduced + Trans-3-cis-9-palmitoleoyl-[acyl-carrier protein] => Cis-hexadec-9-enoyl-[acyl-carrier protein] (n-C16:1) + Nicotinamide adenine dinucleotide | cytosol | 1.3.1.9 | WP_007690318.1 | -
3-oxoacyl-[acyl-carrier-protein] synthase (n-C18:1) | H+ + Cis-hexadec-9-enoyl-[acyl-carrier protein] (n-C16:1) + Malonyl-[acyl-carrier protein] => 3-oxo-cis-vacc-11-enoyl-[acyl-carrier protein] + Acyl carrier protein + CO2 | cytosol | 2.3.1.179 | WP_007690319.1 or WP_007692774.1 or WP_034518822.1 | -
3-oxoacyl-[acyl-carrier-protein] reductase (n-C18:1) | 3-oxo-cis-vacc-11-enoyl-[acyl-carrier protein] + H+ + Nicotinamide adenine dinucleotide phosphate - reduced => (R)-3-hydroxy-cis-vacc-11-enoyl-[acyl-carrier protein] + Nicotinamide adenine dinucleotide phosphate | cytosol | 1.1.1.100 | WP_007692299.1 or WP_007702484.1 or WP_012649162.1 or WP_034522644.1 or WP_042476941.1 | -
3-hydroxyacyl-[acyl-carrier-protein] dehydratase (n-C18:1) | (R)-3-hydroxy-cis-vacc-11-enoyl-[acyl-carrier protein] => H2O + Trans-3-cis-11-vacceoyl-[acyl-carrier protein] | cytosol | 4.2.1.61 | WP_007690321.1 or WP_007693429.1 or WP_007696697.1 | -
Enoyl-[acyl-carrier-protein] reductase (NADH) (n-C18:1) | H+ + Nicotinamide adenine dinucleotide - reduced + Trans-3-cis-11-vacceoyl-[acyl-carrier protein] => Nicotinamide adenine dinucleotide + Cis-octadec-11-enoyl-[acyl-carrier protein] (n-C18:1) | cytosol | 1.3.1.9 | WP_007690318.1 | -
Enoyl-[acyl-carrier-protein] reductase (NADPH) (n-C18:1) | H+ + Nicotinamide adenine dinucleotide phosphate - reduced + Trans-3-cis-11-vacceoyl-[acyl-carrier protein] => Nicotinamide adenine dinucleotide phosphate + Cis-octadec-11-enoyl-[acyl-carrier protein] (n-C18:1) | cytosol | 1.3.1.10 | WP_007690318.1 | -
Acyl-[acyl-carrier-protein] synthetase  (n-C16:0) | Acyl carrier protein + ATP + Hexadecanoate (n-C16:0) => AMP + Palmitoyl-ACP (n-C16:0ACP) + Diphosphate | cytosol | 6.2.1.20 | WP_042473289.1 | -
Acyl-[acyl-carrier-protein] synthetase  (n-C16:1) | Acyl carrier protein + ATP + Hexadecenoate (n-C16:1) => AMP + Cis-hexadec-9-enoyl-[acyl-carrier protein] (n-C16:1) + Diphosphate | cytosol | - | WP_042473289.1 | -
Acyl-[acyl-carrier-protein] synthetase  (n-C18:1) | Acyl carrier protein + ATP + Octadecenoate (n-C18:1) => AMP + Cis-octadec-11-enoyl-[acyl-carrier protein] (n-C18:1) + Diphosphate | cytosol | - | WP_042473289.1 | -
Acyl-[acyl-carrier-protein] synthetase  (n-C18:0) | Acyl carrier protein + ATP + Octadecanoate (n-C18:0) => AMP + Octadecanoyl-ACP (n-C18:0ACP) + Diphosphate | cytosol | 6.2.1.20 | WP_042473289.1 | -
Acyl-[acyl-carrier-protein] synthetase  (n-C12:0) | Acyl carrier protein + ATP + Dodecanoate (n-C12:0) => AMP + Dodecanoyl-ACP (n-C12:0ACP) + Diphosphate | cytosol | 6.2.1. | WP_042473289.1 | -
Acyl-[acyl-carrier-protein] synthetase  (n-C10:0) | Acyl carrier protein + ATP + Decanoate (n-C10:0) => AMP + Decanoyl-ACP (n-C10:0ACP) + Diphosphate | cytosol | 6.2.1.20 | WP_042473289.1 | -
Acyl-[acyl-carrier-protein] synthetase  (n-C8:0) | Acyl carrier protein + ATP + Octanoate (n-C8:0) => AMP + Octanoyl-ACP (n-C8:0ACP) + Diphosphate | cytosol | 6.2.1. | WP_042473289.1 | -
Enoyl-[acyl-carrier-protein] reductase (NADPH) (n-C16:1) | H+ + Nicotinamide adenine dinucleotide phosphate - reduced + Trans-3-cis-9-palmitoleoyl-[acyl-carrier protein] => Cis-hexadec-9-enoyl-[acyl-carrier protein] (n-C16:1) + Nicotinamide adenine dinucleotide phosphate | cytosol | 1.3.1.10 | WP_007690318.1 | -
Enoyl-[acyl-carrier-protein] reductase (NADPH) (n-C16:0) | H+ + Nicotinamide adenine dinucleotide phosphate - reduced + Trans-Hexadec-2-enoyl-[acyl-carrier protein] => Nicotinamide adenine dinucleotide phosphate + Palmitoyl-ACP (n-C16:0ACP) | cytosol | 1.3.1.10 | WP_007690318.1 | -
Enoyl-[acyl-carrier-protein] reductase (NADPH) (n-C14:0) | H+ + Nicotinamide adenine dinucleotide phosphate - reduced + Trans-Tetradec-2-enoyl-[acyl-carrier protein] => Myristoyl-ACP (n-C14:0ACP) + Nicotinamide adenine dinucleotide phosphate | cytosol | 2.3.1.86 | WP_007690318.1 | -
Enoyl-[acyl-carrier-protein] reductase (NADPH) (n-C12:0) | H+ + Nicotinamide adenine dinucleotide phosphate - reduced + Trans-Dodec-2-enoyl-[acyl-carrier protein] => Dodecanoyl-ACP (n-C12:0ACP) + Nicotinamide adenine dinucleotide phosphate | cytosol | 2.3.1.86 | WP_007690318.1 | -
Enoyl-[acyl-carrier-protein] reductase (NADPH) (n-C10:0) | H+ + Nicotinamide adenine dinucleotide phosphate - reduced + Trans-Dec-2-enoyl-[acyl-carrier protein] => Decanoyl-ACP (n-C10:0ACP) + Nicotinamide adenine dinucleotide phosphate | cytosol | 2.3.1.86 | WP_007690318.1 | -
Trans-2-decenoyl-ACP isomerase | Trans-Dec-2-enoyl-[acyl-carrier protein] <=> Cis-dec-3-enoyl-[acyl-carrier protein] (n-C10:1) | cytosol | - | WP_007690321.1 or WP_007693429.1 | -
3-oxoacyl-[acyl-carrier-protein] synthase (n-C12:1) | Cis-dec-3-enoyl-[acyl-carrier protein] (n-C10:1) + H+ + Malonyl-[acyl-carrier protein] => 3-oxo-cis-dodec-5-enoyl-[acyl-carrier protein] + Acyl carrier protein + CO2 | cytosol | 2.3.1.41 | WP_007690319.1 or WP_007692774.1 or WP_034518822.1 | -
3-oxoacyl-[acyl-carrier-protein] reductase (n-C12:1) | 3-oxo-cis-dodec-5-enoyl-[acyl-carrier protein] + H+ + Nicotinamide adenine dinucleotide phosphate - reduced => (R)-3-hydroxy-cis-dodec-5-enoyl-[acyl-carrier protein] + Nicotinamide adenine dinucleotide phosphate | cytosol | 1.1.1.100 | WP_007692299.1 or WP_007702484.1 or WP_012649162.1 or WP_034522644.1 or WP_042476941.1 | -
3-hydroxyacyl-[acyl-carrier-protein] dehydratase (n-C12:1) | (R)-3-hydroxy-cis-dodec-5-enoyl-[acyl-carrier protein] => H2O + Trans-3-cis-5-dodecenoyl-[acyl-carrier protein] | cytosol | 4.2.1.61 | WP_007690321.1 or WP_007693429.1 or WP_007696697.1 | -
Enoyl-[acyl-carrier-protein] reductase (NADH) (n-C12:1) | H+ + Nicotinamide adenine dinucleotide - reduced + Trans-3-cis-5-dodecenoyl-[acyl-carrier protein] => Cis-dodec-5-enoyl-[acyl-carrier protein] (n-C12:1) + Nicotinamide adenine dinucleotide | cytosol | 1.3.1.9 | WP_007690318.1 | -
3-oxoacyl-[acyl-carrier-protein] synthase (n-C14:1) | Cis-dodec-5-enoyl-[acyl-carrier protein] (n-C12:1) + H+ + Malonyl-[acyl-carrier protein] => 3-oxo-cis-myristol-7-eoyl-[acyl-carrier protein] + Acyl carrier protein + CO2 | cytosol | 2.3.1.41 | WP_007690319.1 or WP_007692774.1 or WP_034518822.1 | -
3-oxoacyl-[acyl-carrier-protein] reductase (n-C14:1) | 3-oxo-cis-myristol-7-eoyl-[acyl-carrier protein] + H+ + Nicotinamide adenine dinucleotide phosphate - reduced => (R)-3-hydroxy-cis-myristol-7-eoyl-[acyl-carrier protein] + Nicotinamide adenine dinucleotide phosphate | cytosol | 1.1.1.100 | WP_007692299.1 or WP_007702484.1 or WP_012649162.1 or WP_034522644.1 or WP_042476941.1 | -
3-hydroxyacyl-[acyl-carrier-protein] dehydratase (n-C14:1) | (R)-3-hydroxy-cis-myristol-7-eoyl-[acyl-carrier protein] => H2O + Trans-3-cis-7-myristoleoyl-[acyl-carrier protein] | cytosol | 4.2.1.61 | WP_007690321.1 or WP_007693429.1 or WP_007696697.1 | -
Enoyl-[acyl-carrier-protein] reductase (NADH) (n-C14:1) | H+ + Nicotinamide adenine dinucleotide - reduced + Trans-3-cis-7-myristoleoyl-[acyl-carrier protein] => Nicotinamide adenine dinucleotide + Cis-tetradec-7-enoyl-[acyl-carrier protein] (n-C14:1) | cytosol | 1.3.1.9 | WP_007690318.1 | -
Enoyl-[acyl-carrier-protein] reductase (NADPH) (n-C14:1) | H+ + Nicotinamide adenine dinucleotide phosphate - reduced + Trans-3-cis-7-myristoleoyl-[acyl-carrier protein] => Nicotinamide adenine dinucleotide phosphate + Cis-tetradec-7-enoyl-[acyl-carrier protein] (n-C14:1) | cytosol | 1.3.1.10 | WP_007690318.1 | -
Enoyl-[acyl-carrier-protein] reductase (NADPH) (n-C12:1) | H+ + Nicotinamide adenine dinucleotide phosphate - reduced + Trans-3-cis-5-dodecenoyl-[acyl-carrier protein] => Cis-dodec-5-enoyl-[acyl-carrier protein] (n-C12:1) + Nicotinamide adenine dinucleotide phosphate | cytosol | 1.3.1.10 | WP_007690318.1 | -
Enoyl-[acyl-carrier-protein] reductase (NADPH) (n-C8:0) | H+ + Nicotinamide adenine dinucleotide phosphate - reduced + Trans-Oct-2-enoyl-[acyl-carrier protein] => Nicotinamide adenine dinucleotide phosphate + Octanoyl-ACP (n-C8:0ACP) | cytosol | 2.3.1.86 | WP_007690318.1 | -
Enoyl-[acyl-carrier-protein] reductase (NADPH) (n-C6:0) | H+ + Nicotinamide adenine dinucleotide phosphate - reduced + Trans-Hex-2-enoyl-[acyl-carrier protein] => Hexanoyl-ACP (n-C6:0ACP) + Nicotinamide adenine dinucleotide phosphate | cytosol | 2.3.1.86 | WP_007690318.1 | -
Enoyl-[acyl-carrier-protein] reductase (NADPH) (n-C4:0) | But-2-enoyl-[acyl-carrier protein] + H+ + Nicotinamide adenine dinucleotide phosphate - reduced => Butyryl-ACP (n-C4:0ACP) + Nicotinamide adenine dinucleotide phosphate | cytosol | 2.3.1.86 | WP_007690318.1 | -
D-alanine-D-alanine ligase (reversible) | 2 D-Alanine + ATP <=> ADP + D-Alanyl-D-alanine + H+ + Phosphate | cytosol | 6.3.2.4 | WP_007692719.1 or WP_042469705.1 | -
UDP-N-acetylmuramoyl-L-alanyl-D-glutamyl-meso-2,6-diaminopimeloyl-D-alanyl-D-alanine synthetase | D-Alanyl-D-alanine + ATP + UDP-N-acetylmuramoyl-L-alanyl-D-gamma-glutamyl-meso-2,6-diaminopimelate => ADP + H+ + Phosphate + UDP-N-acetylmuramoyl-L-alanyl-D-glutamyl-meso-2,6-diaminopimeloyl-D-alanyl-D-alanine | cytosol | 6.3.2.10 | WP_042469701.1 | -
Phospho-N-acetylmuramoyl-pentapeptide-transferase (meso-2,6-diaminopimelate) | Undecaprenyl phosphate + UDP-N-acetylmuramoyl-L-alanyl-D-glutamyl-meso-2,6-diaminopimeloyl-D-alanyl-D-alanine => Undecaprenyl-diphospho-N-acetylmuramoyl-L-alanyl-D-glutamyl-meso-2,6-diaminopimeloyl-D-alanyl-D-alanine + UMP | cytosol | 2.7.8.13 | WP_007697182.1 | -
UDP-N-acetylglucosamine-N-acetylmuramyl-(pentapeptide)pyrophosphoryl-undecaprenol N-acetylglucosamine transferase | UDP-N-acetyl-D-glucosamine + Undecaprenyl-diphospho-N-acetylmuramoyl-L-alanyl-D-glutamyl-meso-2,6-diaminopimeloyl-D-alanyl-D-alanine => H+ + Undecaprenyl-diphospho-N-acetylmuramoyl-(N-acetylglucosamine)-L-ala-D-glu-meso-2,6-diaminopimeloyl-D-ala-D-ala + UDP | cytosol | 2.4.1.227 | WP_012651817.1 or WP_042474540.1 | -
PBP substrate translocator | Undecaprenyl-diphospho-N-acetylmuramoyl-(N-acetylglucosamine)-L-ala-D-glu-meso-2,6-diaminopimeloyl-D-ala-D-ala [cytosol] <=> Undecaprenyl-diphospho-N-acetylmuramoyl-(N-acetylglucosamine)-L-ala-D-glu-meso-2,6-diaminopimeloyl-D-ala-D-ala [extracellular space] | several | - | - | -
Ethanolamine ammonia-lyase | Ethanolamine => Acetaldehyde + Ammonium | cytosol | 4.3.1.7 | (WP_007688679.1 and WP_042474668.1) or (WP_042474668.1 and WP_080705522.1) | -
Fatty-acid-CoA ligase (decanoate transport via vectoral Co-A coupling) | ATP [cytosol] + Coenzyme A [cytosol] + Decanoate (n-C10:0) [periplasm] + H+ [periplasm] => AMP [cytosol] + Decanoyl-CoA (n-C10:0CoA) [cytosol] + H+ [cytosol] + Diphosphate [cytosol] | several | - | WP_007695523.1 or WP_042471743.1 | -
Fatty-acid-CoA thioesterase (decanoate) | Decanoyl-CoA (n-C10:0CoA) + H2O => Coenzyme A + Decanoate (n-C10:0) + H+ | cytosol | 3.1.2.2 | WP_034521739.1 | -
Fatty-acid-CoA ligase (dodecanoate transport via vectoral Co-A coupling) | ATP [cytosol] + Coenzyme A [cytosol] + Dodecanoate (n-C12:0) [periplasm] + H+ [periplasm] => AMP [cytosol] + Dodecanoyl-CoA (n-C12:0CoA) [cytosol] + H+ [cytosol] + Diphosphate [cytosol] | several | - | WP_007695523.1 or WP_042471743.1 | -
Fatty-acid-CoA thioesterase (dodecanoate) | Dodecanoyl-CoA (n-C12:0CoA) + H2O => Coenzyme A + Dodecanoate (n-C12:0) + H+ | cytosol | 3.1.2.2 | WP_034521739.1 | -
Fatty-acid-CoA ligase (tetradecanoate transport via vectoral Co-A coupling) | ATP [cytosol] + Coenzyme A [cytosol] + H+ [periplasm] + Tetradecanoate (n-C14:0) [periplasm] => AMP [cytosol] + H+ [cytosol] + Diphosphate [cytosol] + Tetradecanoyl-CoA (n-C14:0CoA) [cytosol] | several | - | WP_007695523.1 or WP_042471743.1 | -
Fatty-acid-CoA thioesterase (tetradecanoate) | H2O + Tetradecanoyl-CoA (n-C14:0CoA) => Coenzyme A + H+ + Tetradecanoate (n-C14:0) | cytosol | 3.1.2.2 | WP_007696590.1 or WP_034521739.1 | -
Fatty-acid-CoA ligase (tetradecenoate transport via vectoral Co-A coupling) | ATP [cytosol] + Coenzyme A [cytosol] + H+ [periplasm] + Tetradecenoate (n-C14:1) [periplasm] => AMP [cytosol] + H+ [cytosol] + Diphosphate [cytosol] + Tetradecenoyl-CoA (n-C14:1CoA) [cytosol] | several | - | WP_007695523.1 | -
Fatty-acid-CoA thioesterase (tetradecenoate) | H2O + Tetradecenoyl-CoA (n-C14:1CoA) => Coenzyme A + H+ + Tetradecenoate (n-C14:1) | cytosol | - | WP_034521739.1 | -
Fatty-acid-CoA ligase (hexadecanoate transport via vectoral Co-A coupling) | ATP [cytosol] + Coenzyme A [cytosol] + H+ [periplasm] + Hexadecanoate (n-C16:0) [periplasm] => AMP [cytosol] + H+ [cytosol] + Palmitoyl-CoA (n-C16:0CoA) [cytosol] + Diphosphate [cytosol] | several | - | WP_007695523.1 or WP_042471743.1 | -
Fatty-acid-CoA thioesterase (hexadecanoate) | H2O + Palmitoyl-CoA (n-C16:0CoA) => Coenzyme A + H+ + Hexadecanoate (n-C16:0) | cytosol | 3.1.2.22 | WP_007696590.1 or WP_034521739.1 | -
Fatty-acid-CoA ligase (hexadecenoate transport via vectoral Co-A coupling) | ATP [cytosol] + Coenzyme A [cytosol] + H+ [periplasm] + Hexadecenoate (n-C16:1) [periplasm] => AMP [cytosol] + H+ [cytosol] + Hexadecenoyl-CoA (n-C16:1CoA) [cytosol] + Diphosphate [cytosol] | several | - | WP_007695523.1 | -
Fatty-acid-CoA thioesterase (hexadecenoate) | H2O + Hexadecenoyl-CoA (n-C16:1CoA) => Coenzyme A + H+ + Hexadecenoate (n-C16:1) | cytosol | - | WP_007696590.1 or WP_034521739.1 | -
Fatty-acid-CoA ligase (octadecanoate transport via vectoral Co-A coupling) | ATP [cytosol] + Coenzyme A [cytosol] + H+ [periplasm] + Octadecanoate (n-C18:0) [periplasm] => AMP [cytosol] + H+ [cytosol] + Diphosphate [cytosol] + Stearoyl-CoA (n-C18:0CoA) [cytosol] | several | - | WP_007695523.1 | -
Fatty-acid-CoA thioesterase (octadecanoate) | H2O + Stearoyl-CoA (n-C18:0CoA) => Coenzyme A + H+ + Octadecanoate (n-C18:0) | cytosol | 3.1.2.2 | WP_034521739.1 | -
Fatty-acid-CoA ligase (octadecenoate transport via vectoral Co-A coupling) | ATP [cytosol] + Coenzyme A [cytosol] + H+ [periplasm] + Octadecenoate (n-C18:1) [periplasm] => AMP [cytosol] + H+ [cytosol] + Octadecenoyl-CoA (n-C18:1CoA) [cytosol] + Diphosphate [cytosol] | several | - | WP_007695523.1 | -
Fatty-acid-CoA thioesterase (octadecenoate) | H2O + Octadecenoyl-CoA (n-C18:1CoA) => Coenzyme A + H+ + Octadecenoate (n-C18:1) | cytosol | - | WP_034521739.1 | -
Fatty-acid-CoA ligase (hexanoate transport via vectoral Co-A coupling) | ATP [cytosol] + Coenzyme A [cytosol] + H+ [periplasm] + Hexanoate (n-C6:0) [periplasm] => AMP [cytosol] + H+ [cytosol] + Hexanoyl-CoA (n-C6:0CoA) [cytosol] + Diphosphate [cytosol] | several | - | WP_007695523.1 or WP_042471743.1 | -
Fatty-acid-CoA thioesterase (hexanoate) | H2O + Hexanoyl-CoA (n-C6:0CoA) => Coenzyme A + H+ + Hexanoate (n-C6:0) | cytosol | - | WP_034521739.1 | -
Fatty-acid-CoA ligase (octanoate transport via vectoral Co-A coupling) | ATP [cytosol] + Coenzyme A [cytosol] + H+ [periplasm] + Octanoate (n-C8:0) [periplasm] => AMP [cytosol] + H+ [cytosol] + Octanoyl-CoA (n-C8:0CoA) [cytosol] + Diphosphate [cytosol] | several | - | WP_007695523.1 or WP_042471743.1 | -
Fatty-acid-CoA thioesterase (octanoate) | H2O + Octanoyl-CoA (n-C8:0CoA) => Coenzyme A + H+ + Octanoate (n-C8:0) | cytosol | - | WP_034521739.1 | -
Glucosamine-1-phosphate N-acetyltransferase | Acetyl-CoA + D-Glucosamine 1-phosphate => N-Acetyl-D-glucosamine 1-phosphate + Coenzyme A + H+ | cytosol | 2.3.1.157 | WP_034518264.1 | -
UDP-N-acetylglucosamine diphosphorylase | N-Acetyl-D-glucosamine 1-phosphate + H+ + UTP => Diphosphate + UDP-N-acetyl-D-glucosamine | cytosol | 2.7.7.23 | WP_034518264.1 | -
UDP-N-acetylglucosamine 1-carboxyvinyltransferase | Phosphoenolpyruvate + UDP-N-acetyl-D-glucosamine => Phosphate + UDP-N-acetyl-3-O-(1-carboxyvinyl)-D-glucosamine | cytosol | 2.5.1.7 | WP_007699148.1 or WP_034516821.1 | -
UDP-N-acetylenolpyruvoylglucosamine reductase | H+ + Nicotinamide adenine dinucleotide phosphate - reduced + UDP-N-acetyl-3-O-(1-carboxyvinyl)-D-glucosamine => Nicotinamide adenine dinucleotide phosphate + UDP-N-acetylmuramate | cytosol | 1.3.1.98 | WP_012651816.1 | -
UDP-N-acetylmuramoyl-L-alanine synthetase | L-Alanine + ATP + UDP-N-acetylmuramate => ADP + H+ + Phosphate + UDP-N-acetylmuramoyl-L-alanine | cytosol | 6.3.2.8 | WP_007697173.1 | -
UDP-N-acetylmuramoyl-L-alanyl-D-glutamate synthetase | ATP + D-Glutamate + UDP-N-acetylmuramoyl-L-alanine => ADP + H+ + Phosphate + UDP-N-acetylmuramoyl-L-alanyl-D-glutamate | cytosol | 6.3.2.9 | WP_012651818.1 | -
UDP-N-acetylmuramoyl-L-alanyl-D-glutamyl-meso-2,6-diaminopimelate synthetase | Meso-2,6-Diaminoheptanedioate + ATP + UDP-N-acetylmuramoyl-L-alanyl-D-glutamate => ADP + H+ + Phosphate + UDP-N-acetylmuramoyl-L-alanyl-D-gamma-glutamyl-meso-2,6-diaminopimelate | cytosol | 6.3.2.13 | WP_012651820.1 | -
Alpha-D-glucose cytidylyltransferase | CTP + D-Glucose 1-phosphate + H+ <=> Diphosphate + CDP-glucose | cytosol | 2.7.7.33 | - | -
CDP glucose 4 6 dehydratase | CDP-glucose => H2O + CDP-4-dehydro-6-deoxy-D-glucose | cytosol | 4.2.1.45 | - | -
CDP 4 dehydro 6 deoxyglucose reductase | H+ + Nicotinamide adenine dinucleotide - reduced + CDP-4-dehydro-6-deoxy-D-glucose => H2O + Nicotinamide adenine dinucleotide + CDP-4-dehydro-3-6-dideoxy-D-glucose | cytosol | - | - | -
CDP abequose synthase | H+ + Nicotinamide adenine dinucleotide - reduced + CDP-4-dehydro-3-6-dideoxy-D-glucose => Nicotinamide adenine dinucleotide + CDP-abequose | cytosol | - | - | -
Glucose-1-phosphate thymidylyltransferase | DTTP + D-Glucose 1-phosphate + H+ => DTDPglucose + Diphosphate | cytosol | 2.7.7.24 | WP_042475316.1 | -
DTDPglucose 4,6-dehydratase | DTDPglucose => DTDP-4-dehydro-6-deoxy-D-glucose + H2O | cytosol | 4.2.1.46 | WP_042475299.1 or WP_042475310.1 | -
DTDP-4-dehydrorhamnose 3,5-epimerase | DTDP-4-dehydro-6-deoxy-D-glucose => DTDP-4-dehydro-6-deoxy-L-mannose | cytosol | 5.1.3.13 | WP_042475313.1 | -
DTDP-4-dehydrorhamnose reductase | DTDP-4-dehydro-6-deoxy-L-mannose + H+ + Nicotinamide adenine dinucleotide phosphate - reduced => DTDP-L-rhamnose + Nicotinamide adenine dinucleotide phosphate | cytosol | 1.1.1.133 | WP_042475306.1 | -
UTP-glucose-1-phosphate uridylyltransferase (irreversible) | D-Glucose 1-phosphate + H+ + UTP => Diphosphate + UDPglucose | cytosol | 2.7.7.9 | WP_007701064.1 or WP_042474430.1 | -
UDPglucose 6-dehydrogenase | H2O + 2 Nicotinamide adenine dinucleotide + UDPglucose => 3 H+ + 2 Nicotinamide adenine dinucleotide - reduced + UDP-D-glucuronate | cytosol | 1.1.1.22 | WP_012652134.1 | -
Glutamine-fructose-6-phosphate transaminase | D-Fructose 6-phosphate + L-Glutamine => D-Glucosamine 6-phosphate + L-Glutamate | cytosol | 2.6.1.16 | WP_034518261.1 or WP_042471366.1 or WP_042473099.1 | -
Phosphoglucosamine mutase | D-Glucosamine 1-phosphate <=> D-Glucosamine 6-phosphate | cytosol | 5.4.2.10 | WP_012652248.1 | -
Glutamate racemase | D-Glutamate <=> L-Glutamate | cytosol | 5.1.1.3 | WP_007696355.1 | -
Murein D,D-carboxypeptidase (murein5px4p) (periplasm) | H2O + Two disacharide linked murein units, pentapeptide crosslinked tetrapeptide (A2pm->D-ala) (middle of chain) => D-Alanine + Two disacharide linked murein units, tetrapeptide corsslinked tetrapeptide (A2pm->D-ala) (middle of chain) | extracellular space | 3.4.16.4 | WP_012652600.1 | -
Murein D,D-carboxypeptidase (murein5px4px4p) (periplasm) | H2O + Three disacharide linked murein units (pentapeptide crosslinked tetrapeptide (A2pm->D-ala) tetrapeptide corsslinked tetrapeptide (A2pm->D-ala)) (middle of chain) => D-Alanine + Three disacharide linked murein units (tetrapeptide crosslinked tetrapeptide (A2pm->D-ala) & tetrapeptide corsslinked tetrapeptide (A2pm->D-ala)) (middle of chain) | extracellular space | 3.4.16.4 | WP_012652600.1 | -
Murein D,D-carboxypeptidase (murein5p5p) (periplasm) | H2O + Two linked disacharide pentapeptide murein units (uncrosslinked, middle of chain) => D-Alanine + Two linked disacharide pentapeptide and tetrapeptide murein units (uncrosslinked, middle of chain) | extracellular space | 3.4.16.4 | WP_012652600.1 | -
Murein D,D-carboxypeptidase (murein5p4p) (periplasm) | H2O + Two linked disacharide pentapeptide and tetrapeptide murein units (uncrosslinked, middle of chain) => D-Alanine + Two linked disacharide tetrapeptide murein units (uncrosslinked, middle of chain) | extracellular space | 3.4.16.4 | WP_012652600.1 | -
Murein D,D-carboxypeptidase (murein5p3p) (periplasm) | H2O + Two linked disacharide pentapeptide and tripeptide murein units (uncrosslinked, middle of chain) => D-Alanine + Two linked disacharide tetrapeptide and tripeptide murein units (uncrosslinked, middle of chain) | extracellular space | 3.4.16.4 | WP_012652600.1 | -
Myo-inositol 1-phosphatase | H2O + 1D-myo-Inositol 1-phosphate => Myo-Inositol + Phosphate | cytosol | 3.1.3.25 | WP_007701243.1 or WP_034515697.1 or WP_042471109.1 or WP_042474159.1 or WP_042474789.1 | -
O-antigen Acetyl-Transferase | Acetyl-CoA + Undecaprenyl diphosphate galactose-rhamnose-mannose-abequose => Coenzyme A + Undecaprenyl diphosphate galactose-rhamnose-mannose-abequose-acetyl | cytosol | - | - | -
Undecaprenyl-diphosphatase | H2O + Undecaprenyl diphosphate => H+ + Phosphate + Undecaprenyl phosphate | cytosol | - | WP_007697728.1 or WP_007702843.1 | -
Undecaprenyl phosphate transport (external to cytoplasm) | Undecaprenyl phosphate [extracellular space] => Undecaprenyl phosphate [cytosol] | several | - | - | -
GDP-mannose phyrophosphatase | GDP-D-mannose + H2O => GMP + 2 H+ + D-Mannose 1-phosphate | cytosol | 3.6.1.21 | WP_007702622.1 | -
Mannose-1-phosphate guanylyltransferase (GDP) | GDP + H+ + D-Mannose 1-phosphate => GDP-D-mannose + Phosphate | cytosol | 2.7.7.22 | WP_012652361.1 | -